Organism: Hordeum vulgare
Source: MapMan bin assignment (PLAZA 5.0)

Genes assigned to this bin (1):
- Horvu_MOREX_5H01G203300

MapMan bin: Coenzyme metabolism > tetrahydrofolate metabolism > tetrahydrofolate (THF) interconversions > 5,10-methenyl-THF synthetase
Identifier: 7.5.7.3
Parent bin: Coenzyme metabolism > tetrahydrofolate metabolism > tetrahydrofolate (THF) interconversions
